Protoheme biosynthesis in Roseivirga seohaensis subsp. aquiponti

Class: Porphyrin-containing compound metabolism. Proteins placed by automatic annotation (unreviewed entries).

Sub-pathway: protoheme from protoporphyrin-IX
Step 1 of 1: protoporphyrin ferrochelatase (EC 4.98.1.1); coproporphyrin ferrochelatase (EC 4.99.1.9). Genes: hemH (OB69_00545, A0A0L8AQS9)
  heme b + 2 H(+) = protoporphyrin IX + Fe(2+) [RHEA:22584]
  Fe-coproporphyrin III + 2 H(+) = coproporphyrin III + Fe(2+) [RHEA:49572]
